Lysine biosynthesis in Brucepastera parasyntrophica RmG11

Genome GCF_022376835.1 (Spirochaetota); 6 of 12 orthologous groups present.

- MetL1, Aspartate kinase (COG0527; EC 2.7.2.4): K7I13_RS03310 (WP_255947911.1, 842 aa), K7I13_RS14920 (WP_255946891.1, 455 aa)
- Asd, Aspartate-semialdehyde dehydrogenase (COG0136; EC 1.2.1.11): K7I13_RS04360 (WP_255948280.1, 363 aa)
- DapA, 4-hydroxy-tetrahydrodipicolinate synthase (COG0329; EC 4.3.3.7): K7I13_RS04365 (WP_255948282.1, 296 aa)
- DapB, 4-hydroxy-tetrahydrodipicolinate reductase (COG0289; EC 1.17.1.8): K7I13_RS14925 (WP_255946892.1, 259 aa)
- DapF, Diaminopimelate epimerase (COG0253; EC 5.1.1.7): K7I13_RS04330 (WP_255948271.1, 133 aa)
- LysA, Diaminopimelate decarboxylase (COG0019; EC 4.1.1.20): K7I13_RS04355 (WP_255948278.1, 422 aa)
Not found in this genome: DapD (COG2171), AbgB (COG1473), ARO8 (COG1167), LysX (COG0189), Lys2b (COG3320), Saccharopine reductase (COG1748)
